Protein biosynthesis > translation initiation > mRNA loading > eIF-iso4F unwinding complex > component eIF-iso4E
Solanum tuberosum, MapMan bin assignment (PLAZA 5.0)

Identifier: 17.4.2.4.1
Parent bin: Protein biosynthesis > translation initiation > mRNA loading > eIF-iso4F unwinding complex

Genes assigned to this bin (1):
- PGSC0003DMG401017153
